Organism: Psychrobacillus insolitus. Proteins placed by automatic annotation (unreviewed entries).

Sub-pathway: (S)-tetrahydrodipicolinate from L-aspartate
Step 1 of 4: aspartate kinase (EC 2.7.2.4). Genes: C7437_101122 (A0A2W7MKH4), C7437_10761 (A0A2W7MMG8)
  L-aspartate + ATP = 4-phospho-L-aspartate + ADP [RHEA:23776]
Step 2 of 4: aspartate-semialdehyde dehydrogenase (EC 1.2.1.11). Genes: asd (C7437_101937, A0A2W7MLT1)
  L-aspartate 4-semialdehyde + phosphate + NADP(+) = 4-phospho-L-aspartate + NADPH + H(+) [RHEA:24284]
Step 3 of 4: 4-hydroxy-tetrahydrodipicolinate synthase (EC 4.3.3.7). Genes: dapA (C7437_107106, A0A2W7MEE7), dapA (C7437_101936, A0A2W7MRM1)
  L-aspartate 4-semialdehyde + pyruvate = (2S,4S)-4-hydroxy-2,3,4,5-tetrahydrodipicolinate + H2O + H(+) [RHEA:34171]
Step 4 of 4: 4-hydroxy-tetrahydrodipicolinate reductase (EC 1.17.1.8). Genes: dapB (C7437_101809, A0A2W7MME6)
  (S)-2,3,4,5-tetrahydrodipicolinate + NADP(+) + H2O = (2S,4S)-4-hydroxy-2,3,4,5-tetrahydrodipicolinate + NADPH + H(+) [RHEA:35331]
  (S)-2,3,4,5-tetrahydrodipicolinate + NAD(+) + H2O = (2S,4S)-4-hydroxy-2,3,4,5-tetrahydrodipicolinate + NADH + H(+) [RHEA:35323]

Sub-pathway: DL-2,6-diaminopimelate from (S)-tetrahydrodipicolinate
Step 1 of 1: diaminopimelate dehydrogenase (EC 1.4.1.16). Genes: C7437_103235 (A0A2W7MQR0)
  meso-2,6-diaminopimelate + NADP(+) + H2O = (S)-2-amino-6-oxoheptanedioate + NH4(+) + NADPH + H(+) [RHEA:13561]

Sub-pathway: LL-2,6-diaminopimelate from (S)-tetrahydrodipicolinate (acetylase route)
Step 1 of 3: tetrahydrodipicolinate N-acetyltransferase (EC 2.3.1.89). Genes: dapH (C7437_105158, A0A2W7N4R6)
  (S)-2,3,4,5-tetrahydrodipicolinate + acetyl-CoA + H2O = L-2-acetamido-6-oxoheptanedioate + CoA [RHEA:13085]

Sub-pathway: DL-2,6-diaminopimelate from LL-2,6-diaminopimelate
Step 1 of 1: diaminopimelate epimerase (EC 5.1.1.7). Genes: dapF (C7437_10770, A0A2W7MFL0)
  (2S,6S)-2,6-diaminopimelate = meso-2,6-diaminopimelate [RHEA:15393]

Sub-pathway: L-lysine from DL-2,6-diaminopimelate
Step 1 of 1: diaminopimelate decarboxylase (EC 4.1.1.20). Genes: lysA (C7437_101870, A0A2W7MMK4)
  meso-2,6-diaminopimelate + H(+) = L-lysine + CO2 [RHEA:15101]

Pathway: L-lysine biosynthesis via DAP pathway (amino-acid biosynthesis) in Psychrobacillus insolitus.
